UDP-N-acetyl-alpha-D-glucosamine biosynthesis in Anas platyrhynchos platyrhynchos

Class: Nucleotide-sugar biosynthesis. Proteins placed by automatic annotation (unreviewed entries).

Sub-pathway: N-acetyl-alpha-D-glucosamine 1-phosphate from alpha-D-glucosamine 6-phosphate (route I)
Step 1 of 2: glucosamine-phosphate N-acetyltransferase (EC 2.3.1.4). Genes: GNPNAT1 (U3I460)
  D-glucosamine 6-phosphate + acetyl-CoA = N-acetyl-D-glucosamine 6-phosphate + CoA + H(+) [RHEA:10292]
Step 2 of 2: phosphoacetylglucosamine mutase (EC 5.4.2.3). Genes: PGM3 (U3IJE3)
  N-acetyl-alpha-D-glucosamine 1-phosphate = N-acetyl-D-glucosamine 6-phosphate [RHEA:23804]

Sub-pathway: alpha-D-glucosamine 6-phosphate from D-fructose 6-phosphate
Step 1 of 1: glutamine--fructose-6-phosphate transaminase (isomerizing) (EC 2.6.1.16). Genes: GFPT1 (U3I027), GFPT2 (U3IZV8)
  D-fructose 6-phosphate + L-glutamine = D-glucosamine 6-phosphate + L-glutamate [RHEA:13237]
